Lipid A biosynthesis in Modestobacter marinus BC501

Genome GCF_000306785.1 (Actinomycetota); 1 of 9 orthologous groups present.

- LpxP, Palmitoleoyl-ACP: Kdo2-lipid-IV acyltransferase (COG1560; EC 2.3.1.242): MODMU_RS16025 (WP_014741362.1, 340 aa)
Not found in this genome: LpxA (COG1043), LpxC (COG0774), LpxD (COG1044), LpxB (COG0763), LpxK (COG1663), KdsA (COG2877), KdsB (COG1212), KdtA (COG1519)
